Phosphatidylethanolamine biosynthesis in Alkalitalea saponilacus

Class: Phospholipid metabolism. Proteins placed by automatic annotation (unreviewed entries).

Sub-pathway: phosphatidylethanolamine from CDP-diacylglycerol
Step 2 of 2: phosphatidylserine decarboxylase (EC 4.1.1.65). Genes: psd (SAMN03080601_00269, A0A1T5AHL2)
  a 1,2-diacyl-sn-glycero-3-phospho-L-serine + H(+) = a 1,2-diacyl-sn-glycero-3-phosphoethanolamine + CO2 [RHEA:20828]
